MapMan bin: Solute transport > primary active transport > P-type ATPase superfamily > P1 family
Species: Chlamydomonas reinhardtii
Database: MapMan bin assignment (PLAZA 5.0)
Identifier: 24.1.2.1
Parent bin: Solute transport > primary active transport > P-type ATPase superfamily
Child terms with annotated genes: Solute transport > primary active transport > P-type ATPase superfamily > P1 family > P1B-type heavy metal cation-transporting ATPase (HMA) (5)

Solute transport > primary active transport > P-type ATPase superfamily > P1 family > P1B-type heavy metal cation-transporting ATPase (HMA) (5):
CHLRE_09g406400v5 CHLRE_10g422201v5 CHLRE_10g424775v5 CHLRE_16g682369v5 CHLRE_17g720400v5
